MapMan bin: Protein modification > phosphorylation > CAMK protein kinase superfamily > SNF1-related SnRK1 kinase complex > regulatory subunit gamma
Species: Salvia bowleyana
Database: MapMan bin assignment (PLAZA 5.0)
Identifier: 18.4.5.1.3
Parent bin: Protein modification > phosphorylation > CAMK protein kinase superfamily > SNF1-related SnRK1 kinase complex

Genes assigned to this bin (2):
- SalBow5G5718
- SalBow8G5527
